UDP-alpha-D-glucuronate biosynthesis in Croceibacterium xixiisoli

Class: Nucleotide-sugar biosynthesis. Proteins placed by automatic annotation (unreviewed entries).

Sub-pathway: UDP-alpha-D-glucuronate from UDP-alpha-D-glucose
Step 1 of 1: UDP-glucose 6-dehydrogenase (EC 1.1.1.22). Genes: GRI97_08970 (A0A6I4TV72)
  UDP-alpha-D-glucose + 2 NAD(+) + H2O = UDP-alpha-D-glucuronate + 2 NADH + 3 H(+) [RHEA:23596]
